Pathway: Nucleotide excision repair - Antiquaquibacter oligotrophicus
KEGG pathway aog03420
Organism: Antiquaquibacter oligotrophicus (Prokaryotes > Bacteria > Actinomycetota > Antiquaquibacter)
Genes are placed on KEGG's reference pathway by orthology. The organism may not use every step.
Class: Genetic Information Processing > Replication and repair

Genes:
mfd (LH407_03640): transcription-repair coupling factor [K03723; EC 5.6.2.4]
uvrA (LH407_00400): excinuclease ABC subunit UvrA [K03701]
uvrB (LH407_00390): excinuclease ABC subunit UvrB [K03702]
uvrC (LH407_00405): excinuclease ABC subunit UvrC [K03703]
LH407_02955: ATP-dependent helicase [K03657; EC 5.6.2.4]
LH407_02975: ATP-dependent helicase [K03657; EC 5.6.2.4]
LH407_05185: UvrD-helicase domain-containing protein [K03657; EC 5.6.2.4]
LH407_12385: UvrD-helicase domain-containing protein [K03657; EC 5.6.2.4]
polA (LH407_00355): DNA polymerase I [K02335; EC 2.7.7.7]
ligA (LH407_12330): NAD-dependent DNA ligase LigA [K01972; EC 6.5.1.2]
LH407_04380: DEAD/DEAH box helicase [K10843; EC 5.6.2.4]
